Pathway: Alanine, aspartate and glutamate metabolism - Neisseria dentiae
KEGG pathway ndn00250
Organism: Neisseria dentiae (Prokaryotes > Bacteria > Betaproteobacteria > Neisseria)
Projected from a reference pathway through KEGG orthologs, so not all of it need apply to this organism.
Class: Metabolism > Amino acid metabolism

Reactions
  Succinate semialdehyde => Succinate. Succinate semialdehyde + NAD+ + H2O <=> Succinate + NADH + H+ (R00713, EC 1.2.1.16, 1.2.1.24). Catalysed by succinate-semialdehyde dehydrogenase / glutarate-semialdehyde dehydrogenase: H3L92_01900; succinate-semialdehyde dehydrogenase: H3L92_04170.
  Succinate semialdehyde => Succinate. Succinate semialdehyde + NADP+ + H2O <=> Succinate + NADPH + H+ (R00714, EC 1.2.1.16, 1.2.1.79). Catalysed by succinate-semialdehyde dehydrogenase / glutarate-semialdehyde dehydrogenase: H3L92_01900; succinate-semialdehyde dehydrogenase: H3L92_04170.
  L-Glutamate <=> Ammonia + 2-Oxoglutarate. L-Glutamate + NADP+ + H2O <=> 2-Oxoglutarate + Ammonia + NADPH + H+ (R00248, EC 1.4.1.13, 1.4.1.4). Catalysed by glutamate dehydrogenase (NADP+): gdhA (H3L92_08445); glutamate synthase (NADPH) large chain: gltB (H3L92_06710); glutamate synthase (NADPH) small chain: H3L92_06690.
  L-Glutamine + 2-Oxoglutarate => L-Glutamate. 2 L-Glutamate + NADP+ <=> L-Glutamine + 2-Oxoglutarate + NADPH + H+ (R00114, EC 1.4.1.13). Catalysed by glutamate synthase (NADPH) large chain: gltB; glutamate synthase (NADPH) small chain: H3L92_06690.
  L-Glutamate => L-Glutamine. ATP + L-Glutamate + Ammonia <=> ADP + Orthophosphate + L-Glutamine (R00253, EC 6.3.1.2). Catalysed by glutamine synthetase: glnA (H3L92_10305).
  L-Glutamine => Ammonia + L-Glutamate. L-Glutamine + H2O <=> L-Glutamate + Ammonia (R00256, EC 6.3.5.5). Catalysed by carbamoyl-phosphate synthase large subunit: H3L92_00250, carB (H3L92_10435); carbamoyl-phosphate synthase small subunit: carA (H3L92_10400).
  L-Glutamine => Carbamoyl phosphate. 2 ATP + L-Glutamine + HCO3- + H2O <=> 2 ADP + Orthophosphate + L-Glutamate + Carbamoyl phosphate (R00575, EC 6.3.5.5). Catalysed by carbamoyl-phosphate synthase large subunit: H3L92_00250, carB; carbamoyl-phosphate synthase small subunit: carA.
  L-Glutamine => D-Glucosamine 6-phosphate. L-Glutamine + D-Fructose 6-phosphate <=> L-Glutamate + D-Glucosamine 6-phosphate (R00768, EC 2.6.1.16). Catalysed by glutamine---fructose-6-phosphate transaminase (isomerizing): glmS (H3L92_12100).
  L-Glutamine => 5-Phosphoribosylamine. 5-Phosphoribosylamine + Diphosphate + L-Glutamate <=> L-Glutamine + 5-Phospho-alpha-D-ribose 1-diphosphate + H2O (R01072, EC 2.4.2.14). Catalysed by amidophosphoribosyltransferase: purF (H3L92_04870).
  (S)-1-Pyrroline-5-carboxylate <=> L-Glutamate. (S)-1-Pyrroline-5-carboxylate + NAD+ + 2 H2O <=> L-Glutamate + NADH + H+ (R00707, EC 1.2.1.88). Catalysed by RHH-type transcriptional regulator, proline utilization regulon repressor / proline dehydrogenase / delta 1-pyrroline-5-carboxylate dehydrogenase: putA (H3L92_00470).
  (S)-1-Pyrroline-5-carboxylate <=> L-Glutamate. (S)-1-Pyrroline-5-carboxylate + NADP+ + 2 H2O <=> L-Glutamate + NADPH + H+ (R00708, EC 1.2.1.88). Catalysed by RHH-type transcriptional regulator, proline utilization regulon repressor / proline dehydrogenase / delta 1-pyrroline-5-carboxylate dehydrogenase: putA.
  L-Alanine <=> Pyruvate. L-Alanine + 2-Oxoglutarate <=> Pyruvate + L-Glutamate (R00258, EC 2.6.1.2). Catalysed by alanine-synthesizing transaminase: H3L92_08425.
  L-Aspartate <=> Oxaloacetate. L-Aspartate + 2-Oxoglutarate <=> Oxaloacetate + L-Glutamate (R00355, EC 2.6.1.1). Catalysed by aspartate aminotransferase: H3L92_07180.
  L-Asparagine => L-Aspartate. L-Asparagine + H2O <=> L-Aspartate + Ammonia (R00485, EC 3.5.1.1). Catalysed by L-asparaginase: H3L92_04765.
  L-Aspartate => Fumarate. L-Aspartate <=> Fumarate + Ammonia (R00490, EC 4.3.1.1). Catalysed by aspartate ammonia-lyase: aspA (H3L92_02840).
  L-Aspartate => N6-(1,2-Dicarboxyethyl)-AMP. GTP + IMP + L-Aspartate <=> GDP + Orthophosphate + N6-(1,2-Dicarboxyethyl)-AMP (R01135, EC 6.3.4.4). Catalysed by adenylosuccinate synthase: H3L92_07775.
  N6-(1,2-Dicarboxyethyl)-AMP => Fumarate. N6-(1,2-Dicarboxyethyl)-AMP <=> Fumarate + AMP (R01083, EC 4.3.2.2). Catalysed by adenylosuccinate lyase: purB (H3L92_12095).
  L-Aspartate => N-Carbamoyl-L-aspartate. Carbamoyl phosphate + L-Aspartate <=> Orthophosphate + N-Carbamoyl-L-aspartate (R01397, EC 2.1.3.2). Catalysed by aspartate carbamoyltransferase catalytic subunit: H3L92_04755, pyrB (H3L92_12540); aspartate carbamoyltransferase regulatory subunit: H3L92_12545.
  L-Aspartate => N-(L-Arginino)succinate. ATP + L-Citrulline + L-Aspartate <=> AMP + Diphosphate + N-(L-Arginino)succinate (R01954, EC 6.3.4.5). Catalysed by argininosuccinate synthase: argG (H3L92_02025).
  N-(L-Arginino)succinate => Fumarate. N-(L-Arginino)succinate <=> Fumarate + L-Arginine (R01086, EC 4.3.2.1). Catalysed by argininosuccinate lyase: argH (H3L92_02270).
